Fluid shear stress and atherosclerosis - Canis lupus familiaris (dog)
KEGG pathway cfa05418
Organism: Canis lupus familiaris (dog) (Eukaryotes > Animals > Mammals > Carnivora)
The steps and any description are KEGG's general ones. This genome's genes are matched to them by orthology.
Class: Human Diseases > Cardiovascular disease

Shear stress represents the frictional force that the flow of blood exerts at the endothelial surface of the vessel wall and plays a central role in vascular biology and contributes to the progress of atherosclerosis. Sustained laminar flow with high shear stress upregulates expressions of endothelial cell (EC) genes and proteins that are protective against atherosclerosis. The key shear stress-induced transcription factors that govern the expression of these genes are Kruppel-like factor 2 (KLF2) and nuclear factor erythroid 2-like 2 (Nrf2). On the other hand, disturbed flow with associated reciprocating, low shear stress generally upregulates the EC genes and proteins that promote oxidative and inflammatory states in the artery wall, resulting in atherogenesis. Important transcriptional events that reflect this condition of ECs in disturbed flow include the activation of activator protein 1 (AP-1) and nuclear factor kappaB (NF-kappaB).

[Interactions and regulation (reference wiring, genes placed by orthology)]
Tetrahydrobiopterin is linked to NOS3 (relation type not given).
NOS3 activates Nitric oxide.
Heparan sulfate/Chondroitin sulfate/Hyaluronate binds GPC1/SDC1/SDC4.
GPC1/SDC1/SDC4 indirectly activates the complex of NOS3 + CAV1/CAV2/CAV3 + CALM2 group (CALM2, CALM3, CALML4, CALM1, CALML5, CALML6, 102153034 [CALM]) + HSP90AB1 group (HSP90AB1, HSP90AA1, HSP90B1, 100687242 [HSP90A]).
Calcium cation indirectly activates NOS3.
KEAP1 dissociates from NFE2L2.
NFE2L2 induces expression of HMOX1, GSTT2B group (GSTT2B, GSTA4, MGST2, MGST1, GSTO1, GSTO2, GSTM3, MGST3, GSTP1, 100856518 [GST], 474938 [GST], 477556 [GST], 477558 [GST], 479912 [GST], 481841 [GST], 486404 [GST], 610304 [GST], 119867218 [GSTP], 476006 [GSTP], 611366 [GSTP]), NQO1, SQSTM1, TXN2/TXN, NOS3, NPPC, ASS1, THBD and PLAT.
PECAM1 indirectly activates PIK3CB group (PIK3CB, PIK3CG, PIK3CA, PIK3CD, PIK3R1, PIK3R2, PIK3R5, 100856339 [PIK3R1_2_3]).
PIK3CB group indirectly activates AKT3/AKT2/AKT1 and ITGA2B/ITGAV/ITGB3.
AKT3/AKT2/AKT1 activates NOS3 by phosphorylation.
ITGA2B/ITGAV/ITGB3 activates SRC.
SRC activates PTK2 by phosphorylation.
PTK2 indirectly activates AKT3/AKT2/AKT1.
PTK2 activates ARHGEF2.
ARHGEF2 activates RHOA.
RHOA activates ACTB/ACTG1.
The complex of CDH5 + KDR + CTNNB1 indirectly activates PRKAA1/PRKAA2 and PIK3CB group.
MAP2K5 activates MAPK7 by phosphorylation.
MAPK7 activates NFE2L2 by phosphorylation.
MEF2A/MEF2C induces expression of KLF2.
KLF2 induces expression of HMOX1, GSTT2B group, NQO1, SQSTM1, TXN2/TXN, NOS3, NPPC, ASS1, THBD and PLAT.
KLF2 binds NFKB1/RELA.
NFKB1/RELA induces expression of MMP2/MMP9, CTSV/CTSL3/100688895 [CTSL], CCL2, VCAM1, ICAM1, SELE, TNF, IL1A/IL1B, IFNG, PDGFB/PDGFA, EDN1 and VEGFA.
NFE2L2 indirectly activates DUSP1.
DUSP1 inhibits MAPK9/MAPK8/MAPK10 and MAPK14 group (MAPK14, MAPK11, MAPK12, MAPK13) by phosphorylation.
MAPK14 group activates FOS/JUN by phosphorylation.
FOS/JUN induces expression of MMP2/MMP9, CTSV/CTSL3/100688895 [CTSL], CCL2, VCAM1, ICAM1, SELE, TNF, IL1A/IL1B, IFNG, PDGFB/PDGFA, EDN1 and VEGFA.
MAPK9/MAPK8/MAPK10 activates FOS/JUN by phosphorylation.
The complex of CDH5 + PECAM1 + KDR indirectly activates ITGAV/ITGB3.
ITGAV/ITGB3 indirectly activates NFKB1/RELA.
TNFRSF1A indirectly activates MAP3K7 and MAP3K5.
MAP3K7 activates CHUK/IKBKB by phosphorylation.
CHUK/IKBKB indirectly activates NFKB1/RELA.
MAP3K5 activates MAP2K4/MAP2K7 and MAP2K4/MAP2K6 by phosphorylation.
MAP2K4/MAP2K6 activates MAPK14 group by phosphorylation.
MAP2K4/MAP2K7 activates MAPK9/MAPK8/MAPK10 by phosphorylation.
IL1R1/IL1R2 indirectly activates MAP3K7 and MAP3K5.
TP53 binds SUMO3 group (SUMO3, SUMO2, SUMO1, 119871262 [SUMO], 491788 [SUMO]).
BMP4 activates BMPR2 group (BMPR2, ACVR2A, ACVR2B, ACVR1, BMPR1A, BMPR1B).
BMPR2 group indirectly activates the complex of CYBA + NCF1 + NCF2 + RAC1/RAC2/RAC3.
The complex of CYBA + NCF1 + NCF2 + RAC1/RAC2/RAC3 indirectly activates Superoxide.
Peroxynitrite indirectly activates PRKCZ.
PRKCZ inhibits MAPK7 by phosphorylation.
PRKCZ binds PIAS4.
The complex of PIAS4 + PRKCZ activates the complex of TP53 + SUMO3 group.
TP53 indirectly inhibits BCL2.

[Genes]
NQO1 (610935): NAD(P)H dehydrogenase [quinone] 1 [K00355; EC 1.6.5.2]
HMOX1 (442987): heme oxygenase 1 [K00510; EC 1.14.14.18]
GSTT2B (100686488): glutathione S-transferase theta-2B [K00799; EC 2.5.1.18]
100856518: glutathione S-transferase theta-3-like [K00799; EC 2.5.1.18]
474938: glutathione S-transferase A3 [K00799; EC 2.5.1.18]
GSTA4 (474939): glutathione S-transferase A4 [K00799; EC 2.5.1.18]
MGST2 (476078): microsomal glutathione S-transferase 2 isoform X1 [K00799; EC 2.5.1.18]
477556: glutathione S-transferase theta-1 isoform X9 [K00799; EC 2.5.1.18]
477558: glutathione S-transferase theta-1 [K00799; EC 2.5.1.18]
MGST1 (477683): microsomal glutathione S-transferase 1 [K00799; EC 2.5.1.18]
GSTO1 (477813): glutathione S-transferase omega-1 [K00799; EC 2.5.1.18]
GSTO2 (477814): glutathione S-transferase omega-2 isoform X1 [K00799; EC 2.5.1.18]
GSTM3 (479911): glutathione S-transferase Mu 3 isoform X1 [K00799; EC 2.5.1.18]
479912: glutathione S-transferase Mu 1 isoform X2 [K00799; EC 2.5.1.18]
481841: glutathione S-transferase-like isoform X1 [K00799; EC 2.5.1.18]
486404: glutathione S-transferase theta-4 isoform X1 [K00799; EC 2.5.1.18]
MGST3 (609050): microsomal glutathione S-transferase 3 [K00799; EC 2.5.1.18]
610304: glutathione S-transferase A4-like [K00799; EC 2.5.1.18]
PIK3CB (477085): phosphatidylinositol 4,5-bisphosphate 3-kinase catalytic subunit beta isoform [K00922; EC 2.7.1.153]
PIK3CG (483266): phosphatidylinositol 4,5-bisphosphate 3-kinase catalytic subunit gamma isoform isoform X2 [K00922; EC 2.7.1.153]
PIK3CA (488084): phosphatidylinositol 4,5-bisphosphate 3-kinase catalytic subunit alpha isoform [K00922; EC 2.7.1.153]
PIK3CD (489644): phosphatidylinositol 4,5-bisphosphate 3-kinase catalytic subunit delta isoform isoform X3 [K00922; EC 2.7.1.153]
PLAT (482840): tissue-type plasminogen activator [K01343; EC 3.4.21.68]
100688895: LOW QUALITY PROTEIN: procathepsin L isoform X1 [K01365; EC 3.4.22.15]
CTSV (102156614): procathepsin L [K01365; EC 3.4.22.15]
CTSL3 (484140): procathepsin L [K01365; EC 3.4.22.15]
MMP2 (403733): 72 kDa type IV collagenase [K01398; EC 3.4.24.24]
MMP9 (403885): matrix metalloproteinase-9 precursor [K01403; EC 3.4.24.35]
ASS1 (480693): argininosuccinate synthase [K01940; EC 6.3.4.5]
CTNNB1 (477032): catenin beta-1 [K02105]
BCL2 (403416): apoptosis regulator Bcl-2 [K02161]
102153034: calmodulin-like protein 3 [K02183]
CALM2 (474584): calmodulin-2 [K02183]
CALM3 (476428): calmodulin-3 isoform X2 [K02183]
CALML4 (478351): calmodulin-like protein 4 isoform X2 [K02183]
CALM1 (480416): calmodulin-1 [K02183]
CALML5 (487146): calmodulin-like protein 5 [K02183]
CALML6 (607269): calmodulin-like protein 6 isoform X1 [K02183]
NFKB1 (442859): nuclear factor NF-kappa-B p105 subunit [K02580]
100856339: phosphatidylinositol 3-kinase regulatory subunit gamma isoform X1 [K02649]
PIK3R1 (487235): phosphatidylinositol 3-kinase regulatory subunit alpha isoform X1 [K02649]
PIK3R2 (609956): phosphatidylinositol 3-kinase regulatory subunit beta [K02649]
PIK3R5 (612805): phosphoinositide 3-kinase regulatory subunit 5 isoform X1 [K02649]
TNF (403922): tumor necrosis factor [K03156]
TNFRSF1A (403634): tumor necrosis factor receptor superfamily member 1A isoform X5 [K03158]
TXN2 (474519): thioredoxin, mitochondrial [K03671]
TXN (474798): thioredoxin [K03671]
THBD (474355): thrombomodulin precursor [K03907]
100687242: LOW QUALITY PROTEIN: heat shock protein HSP 90-beta-like [K04079]
HSP90AB1 (474919): heat shock protein HSP 90-beta [K04079]
HSP90AA1 (480438): heat shock protein HSP 90-alpha [K04079]
PDGFB (442986): platelet-derived growth factor subunit B precursor [K04359, K17386]
PDGFA (491597): platelet-derived growth factor subunit A precursor [K04359]
FOS (490792): proto-oncogene c-Fos [K04379]
IL1A (403782): interleukin-1 alpha [K04383]
IL1R1 (481328): interleukin-1 receptor type 1 isoform X1 [K04386]
IL1R2 (481330): interleukin-1 receptor type 2 isoform X1 [K04387]
RAC1 (403955): ras-related C3 botulinum toxin substrate 1 precursor [K04392]
MAP3K5 (476215): mitogen-activated protein kinase kinase kinase 5 [K04426; EC 2.7.11.25]
MAP3K7 (102156745): mitogen-activated protein kinase kinase kinase 7 isoform X1 [K04427; EC 2.7.11.25]
MAP2K4 (489508): dual specificity mitogen-activated protein kinase kinase 4 isoform X1 [K04430; EC 2.7.12.2]
MAP2K7 (485004): dual specificity mitogen-activated protein kinase kinase 7 isoform X1 [K04431; EC 2.7.12.2]
MAP2K6 (480454): dual specificity mitogen-activated protein kinase kinase 6 isoform X1 [K04433; EC 2.7.12.2]
MAPK9 (474652): mitogen-activated protein kinase 9 isoform X4 [K04440; EC 2.7.11.24]
MAPK8 (477746): mitogen-activated protein kinase 8 isoform X1 [K04440; EC 2.7.11.24]
MAPK10 (478464): mitogen-activated protein kinase 10 isoform X1 [K04440; EC 2.7.11.24]
MAPK14 (403856): mitogen-activated protein kinase 14 [K04441; EC 2.7.11.24]
MAPK11 (607019): mitogen-activated protein kinase 11 isoform X2 [K04441; EC 2.7.11.24]
MAPK12 (607023): mitogen-activated protein kinase 12 isoform X1 [K04441; EC 2.7.11.24]
MAPK13 (612821): mitogen-activated protein kinase 13 [K04441; EC 2.7.11.24]
JUN (609429): transcription factor AP-1 [K04448]
TP53 (403869): cellular tumor antigen p53 [K04451]
MEF2C (479155): myocyte-specific enhancer factor 2C isoform X1 [K04454]
AKT3 (442964): RAC-gamma serine/threonine-protein kinase isoform X8 [K04456; EC 2.7.11.1]
AKT2 (449021): RAC-beta serine/threonine-protein kinase [K04456; EC 2.7.11.1]
AKT1 (490878): RAC-alpha serine/threonine-protein kinase [K04456; EC 2.7.11.1]
MAP2K5 (609559): dual specificity mitogen-activated protein kinase kinase 5 isoform X3 [K04463; EC 2.7.12.2]
MAPK7 (489532): mitogen-activated protein kinase 7 isoform X2 [K04464; EC 2.7.11.24]
CHUK (477796): inhibitor of nuclear factor kappa-B kinase subunit alpha isoform X3 [K04467; EC 2.7.11.10]
RHOA (403954): transforming protein RhoA [K04513]
IL1B (403974): interleukin-1 beta [K04519]
BMP4 (490695): bone morphogenetic protein 4 precursor [K04662]
ACVR2A (476140): activin receptor type-2A isoform X2 [K04670; EC 2.7.11.30]
BMPR2 (478875): bone morphogenetic protein receptor type-2 [K04671; EC 2.7.11.30]
BMPR1A (489077): bone morphogenetic protein receptor type-1A [K04673; EC 2.7.11.30]
ACVR1 (478757): activin receptor type-1 [K04675; EC 2.7.11.30]
IFNG (403801): interferon gamma precursor [K04687]
RELA (483729): transcription factor p65 isoform X2 [K04735]
TRPV4 (486308): transient receptor potential cation channel subfamily V member 4 [K04973]
KDR (482154): vascular endothelial growth factor receptor 2 precursor [K05098; EC 2.7.10.1]
VEGFA (403802): vascular endothelial growth factor A isoform 1 precursor [K05448]
NFE2L2 (478813): nuclear factor erythroid 2-related factor 2 isoform X3 [K05638]
ACTB (403580): actin, cytoplasmic 1 [K05692]
ACTG1 (442937): actin, gamma 1 [K05692]
ACTG1 (475923): actin, cytoplasmic 2 [K05692]
SRC (485864): proto-oncogene tyrosine-protein kinase Src isoform X1 [K05704; EC 2.7.10.2]
PTK2 (475108): focal adhesion kinase 1 isoform X14 [K05725; EC 2.7.10.2]
SDC1 (482986): syndecan-1 isoform X1 [K06257]
CAV1 (403980): caveolin-1 [K06278]
PECAM1 (610775): platelet endothelial cell adhesion molecule isoform X1 [K06471]
ITGA2B (403789): integrin alpha-IIb [K06476]
ITGAV (488437): integrin alpha-V isoform X5 [K06487]
ICAM1 (403975): intercellular adhesion molecule 1 precursor [K06490]
ITGB3 (403788): integrin beta-3 precursor [K06493]
SELE (403999): E-selectin precursor [K06494]
VCAM1 (403982): vascular cell adhesion protein 1 precursor [K06527]
CDH5 (489775): cadherin-5 [K06533]
PRKAA1 (479351): 5'-AMP-activated protein kinase catalytic subunit alpha-1 isoform X1 [K07198; EC 2.7.11.31]
PRKAA2 (489571): 5'-AMP-activated protein kinase catalytic subunit alpha-2 isoform X2 [K07198; EC 2.7.11.31]
IKBKB (482839): inhibitor of nuclear factor kappa-B kinase subunit beta isoform X1 [K07209; EC 2.7.11.10]
RAC2 (481271): ras-related C3 botulinum toxin substrate 2 [K07860]
RAC3 (106559217): ras-related C3 botulinum toxin substrate 3 isoform X1 [K07861]
CYBA (489664): cytochrome b-245 alpha chain [K08009]
NCF2 (480036): neutrophil cytosol factor 2 [K08010]
NCF1 (607700): neutrophil cytosol factor 1 isoform X1 [K08011]
GPC1 (486197): glypican-1 isoform X1 [K08107]
MEF2A (479021): myocyte-specific enhancer factor 2A isoform X1 [K09260]
HSP90B1 (404019): endoplasmin precursor [K09487]
KEAP1 (476713): kelch-like ECH-associated protein 1 [K10456]
SUMO3 (100856530): small ubiquitin-related modifier 3 isoform X3 [K12160]
119871262: small ubiquitin-related modifier 2-like isoform X1 [K12160]
SUMO2 (474963): SMT3 suppressor of mif two 3 homolog 2 (S. cerevisiae) [K12160]
SUMO1 (478874): SMT3 suppressor of mif two 3 homolog 1 (S. cerevisiae) [K12160]
SUMO3 (490297): small ubiquitin-related modifier 2-like [K12160]
491788: small ubiquitin-related modifier 1-like; K12160 small ubiquitin-related modifier [K12160]
NPPC (610169): C-type natriuretic peptide [K12336]
ARHGEF2 (403498): rho guanine nucleotide exchange factor 2 isoform A [K12791]
CAV2 (475294): caveolin-2 [K12958]
CAV3 (484671): caveolin-3 [K12959]
NOS3 (403784): nitric oxide synthase, endothelial [K13242; EC 1.14.13.39]
BMPR1B (478484): bone morphogenetic protein receptor type-1B [K13578; EC 2.7.11.30]
ACVR2B (485590): activin receptor type-2B isoform X1 [K13596; EC 2.7.11.30]
SQSTM1 (481459): sequestosome-1 isoform X4 [K14381]
CCL2 (403981): C-C motif chemokine 2 precursor [K14624]
PIAS4 (485049): E3 SUMO-protein ligase PIAS4 isoform X3 [K16065; EC 2.3.2.27]
SDC4 (485893): syndecan-4 [K16338]
EDN1 (403424): endothelin-1 precursor [K16366]
MIR10A (100885960): cfa-miR-10a [K16864]
MIR10B (100886149): cfa-miR-10b [K16864]
KLF2 (111091360): Krueppel-like factor 2 [K17845]
PRKCZ (479577): protein kinase C zeta type isoform X5 [K18952; EC 2.7.11.13]
DUSP1 (489117): dual specificity protein phosphatase 1 [K21278; EC 3.1.3.16, 3.1.3.48]
119867218: glutathione S-transferase P-like [K23790; EC 2.5.1.18]
GSTP1 (476005): glutathione S-transferase pi 1 [K23790; EC 2.5.1.18]
476006: glutathione S-transferase P-like [K23790; EC 2.5.1.18]
611366: glutathione S-transferase P-like [K23790; EC 2.5.1.18]
